Thiamine diphosphate biosynthesis in Arthrobacter livingstonensis

Class: Cofactor biosynthesis. Proteins placed by automatic annotation (unreviewed entries).

Sub-pathway: 4-amino-2-methyl-5-diphosphomethylpyrimidine from 5-amino-1-(5-phospho-D-ribosyl)imidazole
Step 2 of 3: hydroxymethylpyrimidine kinase (EC 2.7.1.49); phosphooxymethylpyrimidine kinase (EC 2.7.4.7). Genes: CVV68_10485 (A0A2V5L9Q8)
  4-amino-5-hydroxymethyl-2-methylpyrimidine + ATP = 4-amino-2-methyl-5-(phosphooxymethyl)pyrimidine + ADP + H(+) [RHEA:23096]
  4-amino-2-methyl-5-(phosphooxymethyl)pyrimidine + ATP = 4-amino-2-methyl-5-(diphosphooxymethyl)pyrimidine + ADP [RHEA:19893]

Sub-pathway: thiamine phosphate from 4-amino-2-methyl-5-diphosphomethylpyrimidine and 4-methyl-5-(2-phosphoethyl)-thiazole
Step 1 of 1: thiamine phosphate synthase (EC 2.5.1.3). Genes: thiE (CVV68_02870, A0A2V5M203)
  2-[(2R,5Z)-2-carboxy-4-methylthiazol-5(2H)-ylidene]ethyl phosphate + 4-amino-2-methyl-5-(diphosphooxymethyl)pyrimidine + 2 H(+) = thiamine phosphate + CO2 + diphosphate [RHEA:47844]
  2-(2-carboxy-4-methylthiazol-5-yl)ethyl phosphate + 4-amino-2-methyl-5-(diphosphooxymethyl)pyrimidine + 2 H(+) = thiamine phosphate + CO2 + diphosphate [RHEA:47848]
  4-methyl-5-(2-phosphooxyethyl)-thiazole + 4-amino-2-methyl-5-(diphosphooxymethyl)pyrimidine + H(+) = thiamine phosphate + diphosphate [RHEA:22328]

Sub-pathway: thiamine diphosphate from thiamine phosphate
Step 1 of 1: thiamine-phosphate kinase (EC 2.7.4.16). Genes: thiL (CVV68_13490, A0A2V5L5V0)
  thiamine phosphate + ATP = thiamine diphosphate + ADP [RHEA:15913]

Not placed at a step:
Member: pyridoxal kinase (EC 2.7.1.35). Genes: CVV68_19520 (A0A2V5LTJ4)
  pyridoxal + ATP = pyridoxal 5'-phosphate + ADP + H(+) [RHEA:10224]
Member: glycine oxidase (EC 1.4.3.19). Genes: thiO (CVV68_02865, A0A2V5LCK4)
  glycine + O2 + H2O = glyoxylate + H2O2 + NH4(+) [RHEA:11532]
Member: thiazole synthase (EC 2.8.1.10). Genes: thiG (CVV68_02855, A0A2V5LH71)
  [ThiS sulfur-carrier protein]-C-terminal-Gly-aminoethanethioate + 2-iminoacetate + 1-deoxy-D-xylulose 5-phosphate = [ThiS sulfur-carrier protein]-C-terminal Gly-Gly + 2-[(2R,5Z)-2-carboxy-4-methylthiazol-5(2H)-ylidene]ethyl phosphate + 2 H2O + H(+) [RHEA:26297]
